Pathway: Proteasome - Cephus cinctus (wheat stem sawfly)
KEGG pathway ccin03050
Organism: Cephus cinctus (wheat stem sawfly) (Eukaryotes > Animals > Insects > Hymenoptera)
Projected from a reference pathway through KEGG orthologs, so not all of it need apply to this organism.
Class: Genetic Information Processing > Folding, sorting and degradation

Genes
- Rpn3 (107274112): probable 26S proteasome non-ATPase regulatory subunit 3 [K03033]
- 107262877: 26S proteasome non-ATPase regulatory subunit 9 [K06693]
- Rpn5 (107264675): 26S proteasome non-ATPase regulatory subunit 12 [K03035]
- Rpn6 (107274097): 26S proteasome non-ATPase regulatory subunit 11 [K03036]
- Rpn7 (107267337): 26S proteasome non-ATPase regulatory subunit 6 [K03037]
- Rpn8 (107264850): 26S proteasome non-ATPase regulatory subunit 7 [K03038]
- 107264721: 26S proteasome non-ATPase regulatory subunit 13 [K03039]
- 107264722: 26S proteasome non-ATPase regulatory subunit 13 [K03039]
- Rpn11 (107269698): 26S proteasome non-ATPase regulatory subunit 14 [K03030]
- Rpn12 (107263996): 26S proteasome non-ATPase regulatory subunit 8 [K03031]
- Sem1 (107273046): 26S proteasome complex subunit SEM1 [K10881]
- Rpn10 (107268893): 26S proteasome non-ATPase regulatory subunit 4 [K03029]
- 107268639: 26S proteasome non-ATPase regulatory subunit 2 [K03028]
- Rpn1 (107269776): 26S proteasome non-ATPase regulatory subunit 2 [K03028]
- Rpn2 (107264296): 26S proteasome non-ATPase regulatory subunit 1 [K03032]
- Rpn13 (107263920): proteasomal ubiquitin receptor ADRM1 isoform X1 [K06691]
- Rpt1 (107272626): 26S proteasome regulatory subunit 7 [K03061]
- Rpt2 (107262796): 26S proteasome regulatory subunit 4 [K03062]
- Rpt6 (107273307): 26S proteasome regulatory subunit 8 [K03066]
- Rpt4 (107269149): 26S proteasome regulatory subunit 10B [K03064]
- Rpt5 (107266549): 26S proteasome regulatory subunit 6A-B [K03065]
- Rpt3 (107265213): 26S proteasome regulatory subunit 6B [K03063]
- REG (107267597): proteasome activator complex subunit 3 isoform X1 [K06698]
- 107264485: proteasome activator complex subunit 4B [K06699]
- 107269846: proteasome subunit alpha type-6 [K02730; EC 3.4.25.1]
- Prosalpha2 (107269467): proteasome subunit alpha type-2 [K02726; EC 3.4.25.1]
- Prosalpha3 (107262893): proteasome subunit alpha type-4 isoform X1 [K02728; EC 3.4.25.1]
- Prosalpha4 (107267610): proteasome subunit alpha type-7-1 [K02731; EC 3.4.25.1]
- Prosalpha5 (107265894): proteasome subunit alpha type-5 isoform X1 [K02729; EC 3.4.25.1]
- Prosalpha6 (107268500): proteasome subunit alpha type-1 [K02725; EC 3.4.25.1]
- Prosalpha7 (107267141): proteasome subunit alpha type-3 [K02727; EC 3.4.25.1]
- Prosbeta1 (107270048): proteasome subunit beta type-6 [K02738; EC 3.4.25.1]
- Prosbeta2 (107275184): proteasome subunit beta type-7 [K02739; EC 3.4.25.1]
- Prosbeta3 (107271305): proteasome subunit beta type-3 [K02735; EC 3.4.25.1]
- 107273368: proteasome subunit beta type-2 [K02734; EC 3.4.25.1]
- Prosbeta5 (107271017): proteasome subunit beta type-5 [K02737; EC 3.4.25.1]
- Prosbeta6 (107269257): proteasome subunit beta type-1 [K02732; EC 3.4.25.1]
- Prosbeta7 (107267041): proteasome subunit beta type-4 [K02736; EC 3.4.25.1]
- PI31 (107270414): proteasome inhibitor PI31 subunit [K06700]
- Pomp (107272923): proteasome maturation protein [K11599]
